A/V-type ATP synthase in Methylotuvimicrobium alcaliphilum 20Z

Genome GCF_000968535.2 (Gammaproteobacteria); 4 of 8 orthologous groups present.

- NtpA, Archaeal/vacuolar-type H+-ATPase catalytic subunit A/Vma1 (COG1155; EC 7.1.2.2): MEALZ_RS08075 (WP_014148137.1, 608 aa)
  ATP + H2O + 4 H(+)(in) = ADP + phosphate + 5 H(+)(out)
- NtpB, Archaeal/vacuolar-type H+-ATPase subunit B/Vma2 (COG1156; EC 7.1.2.2): MEALZ_RS08045 (WP_014148131.1, 453 aa)
  ATP + H2O + 4 H(+)(in) = ADP + phosphate + 5 H(+)(out)
- NtpI, Archaeal/vacuolar-type H+-ATPase subunit I/STV1 (COG1269; EC 7.1.2.2): MEALZ_RS08055 (WP_014148133.1, 598 aa)
  ATP + H2O + 4 H(+)(in) = ADP + phosphate + 5 H(+)(out)
- NtpD, Archaeal/vacuolar-type H+-ATPase subunit D/Vma8 (COG1394; EC 7.1.2.2): MEALZ_RS08050 (WP_014148132.1, 200 aa)
  ATP + H2O + 4 H(+)(in) = ADP + phosphate + 5 H(+)(out)
Not found in this genome: NtpE (COG1390), NtpF (COG1436), NtpC (COG1527), NtpH (COG2811)
